A pathway in Sus scrofa.

How the pathway is wired:
- Acetyl-CoA -> [Mitochondrial beta-oxidation of fatty acids]
- Acetyl-CoA => acetoacetyl-CoA (catalysed by ACAT1; Rhea 21037)
- Acetyl-CoA => 3-hydroxy-3-methylglutaryl-CoA (Rhea 10190; TESTCASE: Annotated with Rhea ID in opposite direction; should be RHEA:10189)
- Acetyl-CoA is linked to Acetyl-CoA
- acetoacetyl-CoA => 3-hydroxy-3-methylglutaryl-CoA (Rhea 10189)
- 3-hydroxy-3-methylglutaryl-CoA => Acetyl-CoA + acetoacetate (catalysed by HMGCL; Rhea 24405)
- Acetyl-CoA => acetoacetyl-CoA (catalysed by ACAT2; Rhea 21037; TESTCASE: side metabolite not connected to conversion interaction (compared to ACAT1 interaction))
- Acetyl-CoA => 3-hydroxy-3-methylglutaryl-CoA (catalysed by HMGCS1)
- acetoacetyl-CoA => 3-hydroxy-3-methylglutaryl-CoA (catalysed by HMGCS1)
- 3-hydroxy-3-methylglutaryl-CoA => mevalonate (catalysed by HMGCR; Rhea 15991; PMID 23898905)
- Acetyl-CoA => acetoacetyl-CoA + HS-CoA (catalysed by ACAT1; Rhea 21037; PMID 23898905)
- acetoacetyl-CoA + Acetyl-CoA => 3-hydroxy-3-methylglutaryl-CoA (catalysed by HMGCS1; Rhea 10189; PMID 23898905)
- 3-hydroxy-3-methylglutaryl-CoA + NAD(P)H => mevaldyl-CoA + NAD(P)+ (catalysed by HMGCR; PMID 28910500, 23898905)
- mevaldyl-CoA => 3-hydroxy-3-methylglutaryl-CoA + H⁺ (PMID 28910500, 23898905)
- mevaldyl-CoA => mevaldyl + HS-CoA + H⁺ (catalysed by HMGCR; PMID 23898905)
- mevaldyl-CoA => mevalonate (catalysed by HMGCR; PMID 28910500)
- mevaldyl => mevaldyl-CoA (PMID 23898905)
- mevaldyl + NAD(P)H => mevalonate + NAD(P)+ (catalysed by HMGCR; PMID 23898905)
- mevalonate => mevaldyl + H⁺ (PMID 23898905)
- mevalonate is linked to mevalonate
- mevalonate => mevalonate-P (catalysed by MVK; Rhea 17066; PMID 23898905)
- mevalonate-P => mevalonate-PP (catalysed by PMVK; Rhea 16342; PMID 23898905)
- mevalonate-PP => isopenthyl-PP (catalysed by MVD; Rhea 23733; PMID 23898905)
- isopenthyl-PP => dimethylallyl-PP (catalysed by IDI1 (LOC100625049), IDI2; Rhea 23285)
- isopenthyl-PP => geranyl-PP (catalysed by FDPS, GGPS1; Rhea 22409; TESTCASE: Substrate 1 out of two, which is needed for conversion, directly connected to product.)
- dimethylallyl-PP => geranyl-PP (catalysed by GGPS1, FDPS; Rhea 22409; TESTCASE: Substrate 2 out of two, which is needed for conversion, directly connected to product.)
- geranyl-PP + isopenthyl-PP => famesyl-PP (catalysed by GGPS1, FDPS; Rhea 19362; TESTCASE: Substrate 1 out of two, which is needed for conversion, connected directly to product, includes anchor to connect substrate 2-> product.)
- famesyl-PP is linked to famesyl-PP
- famesyl-PP + isopenthyl-PP => geranylgeranyl-PP (catalysed by GGPS1; Rhea 17654)
- famesyl-PP -> [protein prenylation]
- famesyl-PP => presqualene-PP (catalysed by FDFT1; Rhea 22673)
- presqualene-PP + NAD(P)H => squalene + NAD(P)+ (catalysed by FDFT1; Rhea 22233)
- presqualene-PP + NADH => squalene + NAD+ (catalysed by FDFT1)
- squalene -> [cholesterol synthesis]
- geranylgeranyl-PP -> [protein prenylation]

Members (12): FDFT1, ACAT1, HMGCL, HMGCS1, LOC100625049, MVK, FDPS, PMVK, MVD, GGPS1, ACAT2, HMGCR

Compounds: dimethylallyl-PP, NAD(P)H, acetoacetate, HS-CoA, Acetyl-CoA, NADH, 3-hydroxy-3-methylglutaryl-CoA, acetoacetyl-CoA, mevaldyl-CoA, mevalonate, mevalonate-P, mevalonate-PP, isopenthyl-PP, geranyl-PP, famesyl-PP, geranylgeranyl-PP, presqualene-PP, squalene, mevaldyl, NAD(P)+, H⁺, NAD+

Pathway name: Mevalonate arm of cholesterol biosynthesis pathway
Organism: Sus scrofa. WikiPathways WP4190.
This pathway was inferred from Homo sapiens pathway WP4190.gpml (WP4190_r142336) with a 94.0% conversion rate.
Classified as: cell; cholesterol biosynthetic pathway; mitochondria transport pathway; altered cholesterol biosynthetic pathway; obsolete metabolising cell; isoprenoid biosynthetic pathway

This pathway describes the mevalonate arm of the cholesterol biosynthesis pathway within different cellular regions.
This pathway is also known as the isoprenoid pathway or HMG-CoA reductase pathway, and is an essential metabolic pathway present in eukaryotes, archaea, and some bacteria. This pathway produces two five-carbon building blocks (isopentenyl pyrophosphate (IPP) and dimethylallyl pyrophosphate (DMAPP)), which are the precursors for various isoprenoids, a compound class containing cholesterol, vitamin K, coenzyme Q10, and all steroid hormones.

View more details on which drugs are related to these reactions at WP4189. View the broader scope of cholesterol metabolism at WP430.

Linked pathways: Mitochondrial beta-oxidation of fatty acids; cholesterol synthesis; protein prenylation
Diagram labels: Mitochondria; Cytosol; Legend; Metabolite; Protein; Pathway; Transport; Conversion; Peroxisome; Stimulation; Catalysis; Endoplasmic reticulum
Notes on components:
- dimethylallyl-PP: AKA Dimethylallyl diphosphate
- HS-CoA: Added due to information present in Rhea
- IDI1 (LOC100625049): TESTCASE: Protein 1 of two individual proteins carrying out the same conversion; same Rhea, diff. kinetic values.
- 3-hydroxy-3-methylglutaryl-CoA: Annotated with (3S) ID
- acetoacetyl-CoA: TESTCASE: Annotated with ID missing charge; according to Rhea should be CHEBI:57286
- mevaldyl-CoA: Annotated through ChemSpider API [https://www.chemspider.com/InChI.asmx], starting from SMILES: C[C@](O)(CC([O-])=O)CC(O)SCCNC(=O)CCNC(=O)[C@H](O)C(C)(C)COP([O-])(=O)OP([O-])(=O)OC[C@H]1O[C@H]([C@H](O)[C@@H]1OP([O-])([O-])=O)n1cnc2c(N)ncnc12 ; converted to InCHI and then to InCHIKey
- mevaldyl-CoA: "hemithioacetal, most likely the prominent reaction intermediate" [PMID:23898905]
- mevalonate: Annotated with (R)-mevalonate ID
- mevalonate-P: AKA (R)-5-phosphomevalonate
- mevalonate-PP: AKA (R)-5-diphosphomevalonate
- squalene: TESTCASE: correct mapping from Wikidata to ChEBI-ID (based on Rhea)
- IDI2: TESTCASE: Protein 2 of two individual proteins carrying out the same conversion; same Rhea, diff. kinetic values.
- HMGCR: Note: 1.1.1.88 is EC class relevant for bacteria, with corresponding Rhea:14833. This Protein has been annotated with the mammalian EC class 1.1.1.34, corresponding Rhea:15989.
- mevaldyl: Annotated through ChemSpider API [https://www.chemspider.com/InChI.asmx], starting from SMILES: C[C@@](O)(CC=O)CC([O-])=O ; converted to InCHI and then to InCHIKey
- mevaldyl: "aldehyde intermediate, which has never been detected experimentally" [PMID:23898905]
References:
- Benson HE et al. (2017) Is systems pharmacology ready to impact upon therapy development? A study on the cholesterol biosynthesis pathway. Br J Pharmacol. PMID 28910500
- Haines BE et al. (2013) The increasingly complex mechanism of HMG-CoA reductase. Acc Chem Res. PMID 23898905
- Mazein A et al. (2013) A comprehensive machine-readable view of the mammalian cholesterol biosynthesis pathway. Biochem Pharmacol. PMID 23583456